Nitrotoluene degradation - Gluconobacter oxydans H24
KEGG pathway goh00633
Organism: Gluconobacter oxydans H24 (Prokaryotes > Bacteria > Alphaproteobacteria > Gluconobacter)
Projected from a reference pathway through KEGG orthologs, so not all of it need apply to this organism.
Class: Metabolism > Xenobiotics biodegradation and metabolism

[Reactions]
Trinitrotoluene => 4-Hydroxylamino-2,6-dinitrotoluene. Trinitrotoluene + 2 NADPH + 2 H+ <=> 4-Hydroxylamino-2,6-dinitrotoluene + 2 NADP+ + H2O (R08014, EC 1.-.-.-). Catalysed by N-ethylmaleimide reductase: B932_1600.
Trinitrotoluene => 4-Hydroxylamino-2,6-dinitrotoluene. Trinitrotoluene + 2 NADH + 2 H+ <=> 4-Hydroxylamino-2,6-dinitrotoluene + 2 NAD+ + H2O (R08017, EC 1.-.-.-). Catalysed by N-ethylmaleimide reductase: B932_1600.
Trinitrotoluene => 2-Hydroxylamino-4,6-dinitrotoluene. Trinitrotoluene + 2 NADH + 2 H+ <=> 2-Hydroxylamino-4,6-dinitrotoluene + 2 NAD+ + H2O (R08042, EC 1.-.-.-). Catalysed by N-ethylmaleimide reductase: B932_1600.
